(R)-pantothenate biosynthesis in Leptospira broomii serovar Hurstbridge str. 5399

Class: Cofactor biosynthesis. Proteins placed by automatic annotation (unreviewed entries).

Sub-pathway: (R)-pantoate from 3-methyl-2-oxobutanoate
Step 1 of 2: 3-methyl-2-oxobutanoate hydroxymethyltransferase (EC 2.1.2.11). Genes: panB (LEP1GSC050_3061, T0GEL1)
  (6R)-5,10-methylene-5,6,7,8-tetrahydrofolate + 3-methyl-2-oxobutanoate + H2O = 2-dehydropantoate + (6S)-5,6,7,8-tetrahydrofolate [RHEA:11824]
Step 2 of 2: 2-dehydropantoate 2-reductase (EC 1.1.1.169). Genes: LEP1GSC050_3708 (T0F9N0)
  (R)-pantoate + NADP(+) = 2-dehydropantoate + NADPH + H(+) [RHEA:16233]

Sub-pathway: beta-alanine from L-aspartate
Step 1 of 1: aspartate 1-decarboxylase (EC 4.1.1.11). Genes: panD (LEP1GSC050_0943, T0GNI4)
  L-aspartate + H(+) = beta-alanine + CO2 [RHEA:19497]

Sub-pathway: (R)-pantothenate from (R)-pantoate and beta-alanine
Step 1 of 1: pantoate--beta-alanine ligase (AMP-forming) (EC 6.3.2.1). Genes: panC (LEP1GSC050_1585, T0EWU7)
  (R)-pantoate + beta-alanine + ATP = (R)-pantothenate + AMP + diphosphate + H(+) [RHEA:10912]
